Glutathione metabolism - Janthinobacterium lividum
KEGG pathway jlv00480
Organism: Janthinobacterium lividum (Prokaryotes > Bacteria > Betaproteobacteria > Janthinobacterium)
Projected from a reference pathway through KEGG orthologs, so not all of it need apply to this organism.
Class: Metabolism > Metabolism of other amino acids

[Glutathione biosynthesis, glutamate => glutathione (module M00118, complete in this genome)]
1. L-Glutamate => gamma-L-Glutamyl-L-cysteine. ATP + L-Glutamate + L-Cysteine <=> ADP + Orthophosphate + gamma-L-Glutamyl-L-cysteine (R00894, EC 6.3.2.2). Catalysed by glutamate---cysteine ligase: G3257_01955, gshA (G3257_04735), G3257_19280; glutamate---cysteine ligase / carboxylate-amine ligase: G3257_26000.
2. gamma-L-Glutamyl-L-cysteine => Glutathione. ATP + gamma-L-Glutamyl-L-cysteine + Glycine <=> ADP + Orthophosphate + Glutathione (R00497, EC 6.3.2.3). Catalysed by glutathione synthase: gshB (G3257_04740), gshB (G3257_19340).

[Further reactions]
  5-Oxoproline => L-Glutamate. ATP + 5-Oxoproline + 2 H2O <=> ADP + Orthophosphate + L-Glutamate (R00251, EC 3.5.2.9). Catalysed by 5-oxoprolinase (ATP-hydrolysing): G3257_15320.
  Glutathione => Glutathione disulfide. Hydrogen peroxide + 2 Glutathione <=> Glutathione disulfide + 2 H2O (R00274, EC 1.11.1.9). Catalysed by glutathione peroxidase: G3257_01720, G3257_05400, G3257_22725.
  Glutathione => Cys-Gly + L-Glutamate. Glutathione + H2O <=> Cys-Gly + L-Glutamate (R00494, EC 3.4.19.13). Catalysed by gamma-glutamyltranspeptidase / glutathione hydrolase: ggt (G3257_08170).
  Cys-Gly => Glycine + L-Cysteine. Cys-Gly + H2O <=> L-Cysteine + Glycine (R00899, EC 3.4.11.1, 3.4.11.2). Catalysed by leucyl aminopeptidase: G3257_08575; aminopeptidase N: pepN (G3257_24740).
  Glutathione + L-Amino acid => (5-L-Glutamyl)-L-amino acid + Cys-Gly. Glutathione + L-Amino acid <=> Cys-Gly + (5-L-Glutamyl)-L-amino acid (R01262, EC 2.3.2.2). Catalysed by gamma-glutamyltranspeptidase / glutathione hydrolase: ggt.
  RX + Glutathione => R-S-Glutathione. RX + Glutathione <=> Halide + R-S-Glutathione (R03522, EC 2.5.1.18). Catalysed by glutathione S-transferase: G3257_02695, G3257_06565, G3257_10570, gstA (G3257_14435), gstA (G3257_18820), G3257_20195, G3257_21880, G3257_22510, G3257_27700, G3257_27950.
  R-S-Glutathione => R-S-Cysteinylglycine + L-Glutamate. R-S-Glutathione + H2O <=> R-S-Cysteinylglycine + L-Glutamate (R03916, EC 2.3.2.2). Catalysed by gamma-glutamyltranspeptidase / glutathione hydrolase: ggt.
  R-S-Cysteinylglycine => S-Substituted L-cysteine + Glycine. R-S-Cysteinylglycine + H2O <=> S-Substituted L-cysteine + Glycine (R04951, EC 3.4.11.1, 3.4.11.2). Catalysed by leucyl aminopeptidase: G3257_08575; aminopeptidase N: pepN.
  Glutathione <=> Cys-Gly + 5-Oxoproline (R11861, EC 4.3.2.7). Catalysed by glutathione-specific gamma-glutamylcyclotransferase: G3257_21600.
  Glutathione => Glutathione disulfide. 2 Glutathione + ROOH <=> Glutathione disulfide + H2O + ROH (R12578, EC 1.11.1.27). Catalysed by glutaredoxin/glutathione-dependent peroxiredoxin: G3257_05825.
  NADP+ => NADPH. Isocitrate + NADP+ <=> 2-Oxoglutarate + CO2 + NADPH + H+ (R00267, EC 1.1.1.42). Catalysed by isocitrate dehydrogenase: icd (G3257_08495), G3257_17665.
  NADP+ => NADPH. beta-D-Glucose 6-phosphate + NADP+ <=> D-Glucono-1,5-lactone 6-phosphate + NADPH + H+ (R02736, EC 1.1.1.363, 1.1.1.49). Catalysed by glucose-6-phosphate 1-dehydrogenase: zwf (G3257_23360).
  Putrescine => Spermidine. S-Adenosylmethioninamine + Putrescine <=> 5'-Methylthioadenosine + Spermidine (R01920, EC 2.5.1.16). Catalysed by spermidine synthase: G3257_01615, G3257_12375.
  Cadaverine => Aminopropylcadaverine. S-Adenosylmethioninamine + Cadaverine <=> 5'-Methylthioadenosine + Aminopropylcadaverine (R08359, EC 2.5.1.16). Catalysed by spermidine synthase: G3257_01615, G3257_12375.

[Modules complete in this genome]
  Glutathione biosynthesis, glutamate => glutathione (M00118)
